Araip.ZCR91 targets
Arachis ipaensis, PlantRegMap

Method: promoter scan with the factor's binding motif, no further support

Genes with the motif in their promoter (879):
Araip.000WR Araip.00P5X Araip.01WPA Araip.03MS6 Araip.041RZ Araip.063PQ Araip.06M22 Araip.07BW1 Araip.08AXN Araip.09KBD Araip.09MS6 Araip.09PMN Araip.0AE9S Araip.0B03Z Araip.0BK05 Araip.0E7YN Araip.0G4JD Araip.0I2ZI Araip.0IQ14 Araip.0L3VD Araip.0M43E Araip.0NF64 Araip.0QI2V Araip.11AMG Araip.125PT
Araip.13I5K Araip.13LX0 Araip.143RD Araip.14VGD Araip.16X6W Araip.175SR Araip.17A54 Araip.18MYY Araip.18QQE Araip.1A5UE Araip.1CM43 Araip.1D5HT Araip.1D913 Araip.1L7CR Araip.1L939 Araip.1MS7W Araip.1R1RN Araip.1S1K2 Araip.1SB73 Araip.1V1X0 Araip.1X5WK Araip.1Y3ZN Araip.1Y703 Araip.20HUP Araip.20HX5
Araip.20XEX Araip.21924 Araip.21FPM Araip.22RGE Araip.23I46 Araip.2487W Araip.24LNF Araip.27007 Araip.279B9 Araip.27Q72 Araip.27R9P Araip.28KQG Araip.29731 Araip.29WLV Araip.2CM48 Araip.2F9YY Araip.2G7RZ Araip.2I6XD Araip.2JH3B Araip.2KK1Y Araip.2KR54 Araip.2L6E3 Araip.2M3QM Araip.2PW6H Araip.2TI5X
Araip.2U0KZ Araip.2U63X Araip.2X2MM Araip.30S1D Araip.31A5N Araip.31UR8 Araip.32D4M Araip.34E6V Araip.34HCR Araip.37ME8 Araip.38EJ9 Araip.38QD4 Araip.3IE6G Araip.3J1CF Araip.3J72K Araip.3M61S Araip.3M7UD Araip.3NQ7F Araip.3Q5XK Araip.4036W Araip.41YI6 Araip.42F8E Araip.42GU8 Araip.438FG Araip.43TCZ
Araip.45872 Araip.45F3X Araip.45GIV Araip.45H7S Araip.45KXW Araip.46M4U Araip.4786J Araip.487D3 Araip.48P6B Araip.4D7WA Araip.4I4QV Araip.4JT0Z Araip.4M8U9 Araip.4P6HT Araip.4PT18 Araip.4Q4DB Araip.4R6C8 Araip.4W76L Araip.4WI7D Araip.4WK0N Araip.4XG6H Araip.4XH4K Araip.4Y1GF Araip.52YBX Araip.52ZJE
Araip.530VQ Araip.53D9H Araip.53EWD Araip.555KP Araip.56KW8 Araip.575TX Araip.57NE6 Araip.5C7VT Araip.5DF3C Araip.5FU6N Araip.5GY3H Araip.5IE30 Araip.5IX96 Araip.5JV8M Araip.5N34Q Araip.5P4LE Araip.5PS18 Araip.5TN5Z Araip.5U1FU Araip.5U32S Araip.5U4XM Araip.5X62T Araip.5ZI98 Araip.612WY Araip.64HDA
Araip.6517R Araip.660LC Araip.66LH8 Araip.670JS Araip.67A76 Araip.67E64 Araip.67WLC Araip.68E2K Araip.68JCT Araip.68UU0 Araip.6A689 Araip.6D55B Araip.6D8ZK Araip.6ER22 Araip.6FC6W Araip.6FN6P Araip.6I56J Araip.6JD6V Araip.6JM6I Araip.6KP6U Araip.6KV6D Araip.6L19K Araip.6L1FE Araip.6LU6S Araip.6MG4Z
Araip.6Q06X Araip.6S5RQ Araip.6S95Y Araip.6T3P4 Araip.6Y9SX Araip.6YN2V Araip.6Z819 Araip.70G92 Araip.716ZS Araip.71Z7T Araip.72682 Araip.72QD7 Araip.75DC1 Araip.7611F Araip.76MVR Araip.77106 Araip.78G8P Araip.78R55 Araip.79ASB Araip.79B36 Araip.79HSV Araip.79MQ6 Araip.79P5T Araip.79UP9 Araip.7AV2D
Araip.7BD10 Araip.7D5HE Araip.7EW7C Araip.7HW0W Araip.7IR4A Araip.7KN90 Araip.7LY19 Araip.7N6M4 Araip.7P4U9 Araip.7QG2Y Araip.7QP59 Araip.7QQ9G Araip.7R5SJ Araip.7RE85 Araip.7S2R9 Araip.7U000 Araip.7W8RG Araip.7YZ6A Araip.7ZW9R Araip.807DK Araip.80INE Araip.80YPT Araip.817H3 Araip.81KRV Araip.82L4V
Araip.83QEY Araip.852K4 Araip.85GW5 Araip.875C7 Araip.883VH Araip.88TDI Araip.89FXQ Araip.8BP1U Araip.8CP42 Araip.8D8E0 Araip.8F5W9 Araip.8GW1K Araip.8H4WJ Araip.8HH9R Araip.8I2HC Araip.8IG75 Araip.8K8UZ Araip.8L6GV Araip.8PS39 Araip.8Q3IH Araip.8TS1A Araip.8U6FD Araip.8X7VT Araip.8XD20 Araip.8Y88R
Araip.8YP1H Araip.90SS4 Araip.9358A Araip.93W5W Araip.94TJZ Araip.95SNB Araip.962B3 Araip.97WJC Araip.98DPV Araip.98FI0 Araip.98PN3 Araip.99XID Araip.9A1FN Araip.9A3HR Araip.9CF17 Araip.9E9BV Araip.9F1J3 Araip.9FY7N Araip.9GH9C Araip.9JQ7E Araip.9N4U7 Araip.9S8V8 Araip.9U245 Araip.9U5HM Araip.9VB0F
Araip.9VP23 Araip.9XA19 Araip.A0SBA Araip.A18M4 Araip.A28TV Araip.A2Q4V Araip.A37SQ Araip.A38VE Araip.A4U29 Araip.A5M38 Araip.A6HCZ Araip.A7V2E Araip.A7WYQ Araip.A805A Araip.A8S33 Araip.A9PTL Araip.AAI0P Araip.AD77B Araip.AER6S Araip.AH0A4 Araip.AHJ9J Araip.AI3RV Araip.AIK30 Araip.AIT8T Araip.AM0J6
Araip.AR7FU Araip.ATE50 Araip.AU0LR Araip.AU0RS Araip.AUQ67 Araip.AW8P7 Araip.AX964 Araip.B2DS8 Araip.B2NXL Araip.B3LJ0 Araip.B3SIC Araip.B4NZS Araip.B4PPV Araip.B82I6 Araip.B8B0A Araip.B8VKR Araip.B8YA7 Araip.BD3RX Araip.BD51K Araip.BG3FS Araip.BH62W Araip.BJM1C Araip.BL8S7 Araip.BLS5J Araip.BM8EH
Araip.BT19G Araip.BU651 Araip.BV2NP Araip.BVS58 Araip.BXW9V Araip.C5CA0 Araip.C619N Araip.C61HQ Araip.C6CID Araip.C6Z2E Araip.C9BC1 Araip.C9FAB Araip.C9S0H Araip.CA5BZ Araip.CD8XS Araip.CVV6X Araip.CWC1E Araip.CXG57 Araip.CY9QC Araip.D0KPG Araip.D1QSP Araip.D2CUZ Araip.D483E Araip.D52D9 Araip.D8A1W
Araip.D971E Araip.DB6DZ Araip.DBI2P Araip.DE9HD Araip.DF4Y7 Araip.DFU55 Araip.DT0TP Araip.DV5FU Araip.DW1N3 Araip.DW4Q4 Araip.DY62Y Araip.DZ5H3 Araip.E0VX9 Araip.E2880 Araip.E3A8Q Araip.E5YRJ Araip.E7A3H Araip.E874C Araip.E89GM Araip.E9T3V Araip.EC6JX Araip.EDZ40 Araip.EG81N Araip.EI20A Araip.EN4UY
Araip.EN7EZ Araip.ENC79 Araip.EP0SE Araip.EWD02 Araip.EXM1L Araip.F0UD5 Araip.F2XW5 Araip.F31VH Araip.F47JU Araip.F4DQZ Araip.F6G67 Araip.F6GTX Araip.F6XC6 Araip.F8A39 Araip.F9I8B Araip.F9RU1 Araip.F9U60 Araip.FBR1Z Araip.FC8PN Araip.FCU59 Araip.FE3M6 Araip.FF1CZ Araip.FF5KI Araip.FF95Q Araip.FFN83
Araip.FK2Y0 Araip.FN27R Araip.FPG47 Araip.FQ6PP Araip.FR26E Araip.FR6UM Araip.FRI7H Araip.FTW55 Araip.FUG1X Araip.FUM9A Araip.FUR2B Araip.FW6PM Araip.FWQ8E Araip.FX5SI Araip.FX950 Araip.FYN1T Araip.FYX7F Araip.G0878 Araip.G1LAC Araip.G34L7 Araip.G3A69 Araip.G4GUE Araip.G5GP5 Araip.G6LPB Araip.GBW1H
Araip.GD3PG Araip.GE76T Araip.GG6SL Araip.GH2X2 Araip.GH9X1 Araip.GHT9B Araip.GIZ2X Araip.GS7YJ Araip.GSF51 Araip.GT0Q6 Araip.GV80G Araip.GW6DK Araip.GYV1E Araip.H0WY3 Araip.H1XEV Araip.H26D5 Araip.H2Q6I Araip.H3PDQ Araip.H4QT2 Araip.H4T4I Araip.H618Q Araip.H64QW Araip.H778C Araip.H84G2 Araip.HA6TQ
Araip.HEI1D Araip.HEP99 Araip.HHQ1S Araip.HLU3G Araip.HMA4X Araip.HNS14 Araip.HQ1UM Araip.HTL68 Araip.HU9EV Araip.HV00F Araip.HV6YT Araip.HW2SJ Araip.HW40V Araip.HZY4E Araip.I13PT Araip.I1AKK Araip.I1M4U Araip.I3Y6R Araip.I4QMN Araip.I5203 Araip.I5EYD Araip.I6CCK Araip.I79XP Araip.I8PEV Araip.I9MMX
Araip.IAK9D Araip.IAX0I Araip.ID4JA Araip.ID7PI Araip.IDF7U Araip.IE9MU Araip.IFZ9Y Araip.IN83G Araip.IND4M Araip.IQ9Z2 Araip.IQV0U Araip.IRX6E Araip.IV62S Araip.IW9L2 Araip.J0QC9 Araip.J11AY Araip.J2TZS Araip.J35P9 Araip.J404K Araip.J4RXP Araip.J5E0R Araip.J5N6U Araip.J77NE Araip.J7DF8 Araip.J7XBC
Araip.J8U2G Araip.J9QFA Araip.J9YKA Araip.JB7EU Araip.JCS4Q Araip.JG3WL Araip.JGZ8D Araip.JI3K3 Araip.JKM82 Araip.JLE70 Araip.JQ9KH Araip.JR8N9 Araip.JSP1A Araip.JVL4R Araip.K100J Araip.K1SZB Araip.K29VH Araip.K8FWC Araip.K9L0K Araip.KA3D2 Araip.KA7I0 Araip.KCG3E Araip.KI3IL Araip.KJ776 Araip.KK2FA
Araip.KL33S Araip.KM653 Araip.KM7FS Araip.KQ8YF Araip.KS3A6 Araip.KSG9E Araip.KT1I1 Araip.KTF4C Araip.KU50L Araip.KY5IH Araip.KZW5B Araip.L0XMQ Araip.L1GR6 Araip.L25X8 Araip.L3BA0 Araip.L6U69 Araip.L7PZX Araip.L7U54 Araip.LCN74 Araip.LD73U Araip.LGG7C Araip.LK4NN Araip.LL92K Araip.LRG4I Araip.LTI9E
Araip.LU00V Araip.LUM06 Araip.LW2TY Araip.LXM1N Araip.M07SY Araip.M0I6P Araip.M2TSH Araip.M3EG0 Araip.M9JCH Araip.MA0TE Araip.MA210 Araip.MB467 Araip.MDH6Q Araip.ME3J2 Araip.MJ3PE Araip.MK8EH Araip.MLW7G Araip.MLY8R Araip.MW082 Araip.MW4HG Araip.MY4SP Araip.N0VUF Araip.N3G74 Araip.N3LVV Araip.N681H
Araip.N76B5 Araip.N7BTM Araip.N9GFE Araip.NAM54 Araip.NB9CE Araip.NCI5S Araip.NCW51 Araip.NH4QU Araip.NHJ8U Araip.NL6AM Araip.NLG9M Araip.NLJ4B Araip.NNB9H Araip.NNY5Y Araip.NR6XA Araip.NTF4Q Araip.NU3SS Araip.NX9LF Araip.NY2EL Araip.P0W0R Araip.P20NI Araip.P30LU Araip.P35BF Araip.P3AGE Araip.P576G
Araip.P5Z86 Araip.P79SS Araip.P81AY Araip.P8M4I Araip.P8QST Araip.P9MI9 Araip.PBB5E Araip.PCR0L Araip.PDR5P Araip.PF9C2 Araip.PFN86 Araip.PG50R Araip.PHQ92 Araip.PI1LJ Araip.PJ8TX Araip.PKI3U Araip.PMF1S Araip.PP9QH Araip.PQA2W Araip.PRU4K Araip.PRX0Z Araip.PTC52 Araip.Q0SP8 Araip.Q12TV Araip.Q2F4W
Araip.Q3D7Q Araip.Q42SH Araip.Q67PW Araip.Q756V Araip.Q7KAL Araip.Q7KIK Araip.Q8N00 Araip.Q8TEG Araip.Q8Y00 Araip.Q98Y2 Araip.Q99GN Araip.Q9QL8 Araip.QAI11 Araip.QB13B Araip.QC87Z Araip.QJT7Y Araip.QK41U Araip.QM7IV Araip.QMC6Z Araip.QP80U Araip.QR7NH Araip.QRK37 Araip.QTP20 Araip.QV628 Araip.R34I7
Araip.R3DAE Araip.R5CHS Araip.R68S5 Araip.R7P07 Araip.R8JV4 Araip.R90BF Araip.RA0W7 Araip.RBU1S Araip.RCC8J Araip.REE5X Araip.RET87 Araip.RGB10 Araip.RI8EI Araip.RJ27Q Araip.RND4F Araip.RP1HV Araip.RPB7A Araip.RRA6R Araip.RRE4W Araip.RT6QG Araip.RTJ8L Araip.RTX2B Araip.RU2WF Araip.RUD4I Araip.S0TFW
Araip.S159U Araip.S1NUT Araip.S2QEB Araip.S2TBM Araip.S30YF Araip.S32XT Araip.S7BD9 Araip.S8LZD Araip.S9FRK Araip.S9MFB Araip.S9NSP Araip.SB8B0 Araip.SC8LI Araip.SD467 Araip.SEZ68 Araip.SHD8S Araip.SHV7N Araip.SI9K6 Araip.SJ1WA Araip.SLJ5F Araip.SM4VG Araip.SR6UW Araip.ST1UP Araip.ST7YC Araip.SUY4X
Araip.SVN4N Araip.SYR8N Araip.T00B3 Araip.T0GY2 Araip.T15Z8 Araip.T280I Araip.T2JPC Araip.T2WNF Araip.T2Z8Y Araip.T32RG Araip.T3E7Q Araip.T3TTQ Araip.T5GZ8 Araip.T62CA Araip.T65W7 Araip.T678W Araip.T74VP Araip.T7KDL Araip.T94UV Araip.TCN35 Araip.TCP12 Araip.TE2XH Araip.TJR2U Araip.TK8D6 Araip.TP226
Araip.TQ214 Araip.TQ37A Araip.TQF5F Araip.TSD3T Araip.TU2YQ Araip.TUE3E Araip.TV2WR Araip.TV5CN Araip.TWL6Y Araip.TY0CK Araip.TZ97W Araip.U0EJA Araip.U26LB Araip.U3MQH Araip.U46FT Araip.U5BUV Araip.U70IH Araip.U7EB4 Araip.U8CYP Araip.U8DJR Araip.U8J2Y Araip.U9N1U Araip.UDY7U Araip.UH4B0 Araip.UI5T6
Araip.UJ50A Araip.UJ65V Araip.UJ6CM Araip.UP4C0 Araip.UPW51 Araip.US71K Araip.UT77N Araip.UU0WI Araip.UVI0L Araip.UW7I0 Araip.UXU3M Araip.UZ5UV Araip.V0H1H Araip.V1Q2V Araip.V2KQZ Araip.V3W18 Araip.V4GI4 Araip.V50JD Araip.V58M8 Araip.V6H5L Araip.V6HHH Araip.V7N5L Araip.V8S0S Araip.V8WVD Araip.VA7HF
Araip.VB4KC Araip.VD6LN Araip.VDJ8E Araip.VFW0B Araip.VG1UA Araip.VGJ9R Araip.VK7KP Araip.VL0BG Araip.VRX0Z Araip.VUT3K Araip.VXN6M Araip.VZ2HX Araip.W0C7D Araip.W254S Araip.W27SB Araip.W2CG9 Araip.W4KCJ Araip.W6JMB Araip.W7GWX Araip.W7HYQ Araip.W8EZM Araip.WC0WL Araip.WH1S2 Araip.WI3Y7 Araip.WI51C
Araip.WIQ15 Araip.WL1T5 Araip.WMV7A Araip.WP1GX Araip.WT8TE Araip.WW9VF Araip.X0B2V Araip.X0YA8 Araip.X23RY Araip.X2EME Araip.X2SDZ Araip.X56U4 Araip.X8EK5 Araip.X8JMI Araip.XA53R Araip.XC3K1 Araip.XC6R9 Araip.XE5UF Araip.XF60E Araip.XF6FZ Araip.XFU2L Araip.XG1IC Araip.XH3SH Araip.XKG1J Araip.XKV3V
Araip.XMN4H Araip.XMR3B Araip.XNA67 Araip.XNS5U Araip.XS0ZK Araip.XT7UB Araip.XWB1J Araip.XX55I Araip.XZ6G1 Araip.Y1R86 Araip.Y2XWI Araip.Y339H Araip.Y4IW0 Araip.Y52PP Araip.Y5JHT Araip.Y5XXK Araip.Y64WM Araip.Y6GWP Araip.Y79HX Araip.Y8EUA Araip.Y90LF Araip.Y9HHS Araip.YA4KW Araip.YF2QF Araip.YJ4K8
Araip.YJ85H Araip.YK0HJ Araip.YPA63 Araip.YPX45 Araip.YS81J Araip.YVV3P Araip.Z0XTB Araip.Z1DHE Araip.Z2Q5C Araip.Z2S9D Araip.Z3XK6 Araip.Z4HIW Araip.Z5333 Araip.Z6L7P Araip.Z6Y6I Araip.Z8B8L Araip.Z8I6B Araip.Z9BDH Araip.Z9FN3 Araip.ZBY9B Araip.ZDT3L Araip.ZEF7Z Araip.ZG28U Araip.ZJW3N Araip.ZK7F1
Araip.ZN5NP Araip.ZPE48 Araip.ZTM5E Araip.ZU18G
